Organism: Podiceps cristatus. Proteins placed by automatic annotation (unreviewed entries).

Member: phosphatidylinositol-4,5-bisphosphate 3-kinase (EC 2.7.1.153). Genes: N338_03285 (A0A094LY57)
  a 1,2-diacyl-sn-glycero-3-phospho-(1D-myo-inositol-4,5-bisphosphate) + ATP = a 1,2-diacyl-sn-glycero-3-phospho-(1D-myo-inositol-3,4,5-trisphosphate) + ADP + H(+) [RHEA:21292]
Member: phosphatidylinositol-4,5-bisphosphate 3-kinase (EC 2.7.1.153); non-specific serine/threonine protein kinase (EC 2.7.11.1); phosphatidylinositol 3-kinase (EC 2.7.1.137). Genes: N338_09148 (A0A094LLF6)
  a 1,2-diacyl-sn-glycero-3-phospho-(1D-myo-inositol-4,5-bisphosphate) + ATP = a 1,2-diacyl-sn-glycero-3-phospho-(1D-myo-inositol-3,4,5-trisphosphate) + ADP + H(+) [RHEA:21292]
  L-seryl-[protein] + ATP = O-phospho-L-seryl-[protein] + ADP + H(+) [RHEA:17989]
  a 1,2-diacyl-sn-glycero-3-phospho-(1D-myo-inositol) + ATP = a 1,2-diacyl-sn-glycero-3-phospho-(1D-myo-inositol-3-phosphate) + ADP + H(+) [RHEA:12709]
  1-octadecanoyl-2-(5Z,8Z,11Z,14Z)-eicosatetraenoyl-sn-glycero-3-phospho-1D-myo-inositol 4,5-bisphosphate + ATP = 1-octadecanoyl-2-(5Z,8Z,11Z,14Z-eicosatetraenoyl)-sn-glycero-3-phospho-(1D-myo-inositol 3,4,5-triphosphate) + ADP + H(+) [RHEA:43396]
  1,2-dioctanoyl-sn-glycero-3-phospho-(1D-myo-inositol-4,5-bisphosphate) + ATP = 1,2-dioctanoyl-sn-glycero-3-phospho-(1D-myo-inositol-3,4,5-trisphosphate) + ADP + H(+) [RHEA:55632]
Member: phosphatidylinositol-4,5-bisphosphate 3-kinase (EC 2.7.1.153); non-specific serine/threonine protein kinase (EC 2.7.11.1). Genes: N338_08234 (A0A094L8V2)
  a 1,2-diacyl-sn-glycero-3-phospho-(1D-myo-inositol-4,5-bisphosphate) + ATP = a 1,2-diacyl-sn-glycero-3-phospho-(1D-myo-inositol-3,4,5-trisphosphate) + ADP + H(+) [RHEA:21292]
  L-seryl-[protein] + ATP = O-phospho-L-seryl-[protein] + ADP + H(+) [RHEA:17989]
  1-octadecanoyl-2-(5Z,8Z,11Z,14Z)-eicosatetraenoyl-sn-glycero-3-phospho-1D-myo-inositol 4,5-bisphosphate + ATP = 1-octadecanoyl-2-(5Z,8Z,11Z,14Z-eicosatetraenoyl)-sn-glycero-3-phospho-(1D-myo-inositol 3,4,5-triphosphate) + ADP + H(+) [RHEA:43396]

Pathway: phosphatidylinositol phosphate biosynthesis (phospholipid metabolism) in Podiceps cristatus.
